Organism: Saccharum spontaneum
Source: MapMan bin assignment (PLAZA 5.0)

Genes assigned to this bin (6):
Sspon.01G0033570-1A Sspon.01G0033570-1P Sspon.01G0033570-2D Sspon.01G0033570-2P Sspon.02G0020070-1A Sspon.02G0020070-2C

MapMan bin: Protein translocation > nucleus > nucleocytoplasmic transport > cargo receptor activities > export karyopherin (XPO1)
Identifier: 23.5.1.2.9
Parent bin: Protein translocation > nucleus > nucleocytoplasmic transport > cargo receptor activities
